Organism: Aeromonas molluscorum 848. Proteins placed by automatic annotation (unreviewed entries).

Other members. Genes: G113_00150 (R1H9C8)

Pathway: nitrate reduction (assimilation) (nitrogen metabolism) in Aeromonas molluscorum 848.
